A KEGG organism pathway
Organism: Eptesicus fuscus (big brown bat) (Eukaryotes > Animals > Mammals > Chiroptera)
Genes are placed on KEGG's reference pathway by orthology. The organism may not use every step.

Interactions and regulation (reference wiring, genes placed by orthology)
  Key: -> activation, -| inhibition, => induced expression, =| repressed expression, --- binding, -+- dissociation, ..> indirect effect, -/- lost interaction, ... state change.
  TNFRSF1A -> FADD
  FADD -> CASP8
  CASP8 -> CASP7
  BID group (BID, BCL2L11, PMAIP1, BBC3) -| BCL2/BCL2L1
  BCL2/BCL2L1 -| BAX; BAK1
  DIABLO -| BIRC3 group (BIRC3, BIRC2, XIAP, BIRC5, 103291033 [BIRC5])
  BIRC3 group -| CASP9; CASP7; CASP3
  CASP9 -> CASP7; CASP3
  HTRA2 -| BIRC3 group
  SEPTIN4 -| BIRC3 group
  103291881 [CYC] group (103291881 [CYC], 103292869 [CYC], 103300565 [CYC], 103303075 [CYC], 103305670 [CYC], 129150288 [CYC]) -> APAF1
  APAF1 -> CASP9
  MAPK10/MAPK8/MAPK9 -> APAF1 (indirect effect)
  NGFR -> FADD
  BCL2L1 -| BAK1

Genes
  APAF1 (103289111): apoptotic protease-activating factor 1 [K02084]
  BAX (103297647): apoptosis regulator BAX isoform X1 [K02159]
  BCL2 (103303728): apoptosis regulator Bcl-2 isoform X3 [K02161]
  CASP3 (103295435): caspase-3 isoform X1 [K02187; EC 3.4.22.56]
  FADD (103291049): FAS-associated death domain protein [K02373]
  BOK (103283256): Bcl-2-related ovarian killer protein [K02561]
  NGFR (103297077): tumor necrosis factor receptor superfamily member 16 [K02583]
  TNFRSF1A (103289002): tumor necrosis factor receptor superfamily member 1A [K03158]
  CASP7 (103288572): caspase-7 isoform X1 [K04397; EC 3.4.22.60]
  CASP8 (103290541): caspase-8 [K04398; EC 3.4.22.61]
  CASP9 (103292032): caspase-9 [K04399; EC 3.4.22.62]
  MAPK10 (103287875): mitogen-activated protein kinase 10 isoform X1 [K04440; EC 2.7.11.24]
  MAPK8 (103292821): mitogen-activated protein kinase 8 isoform X1 [K04440; EC 2.7.11.24]
  MAPK9 (103301660): mitogen-activated protein kinase 9 isoform X2 [K04440; EC 2.7.11.24]
  BCL2L1 (103285583): bcl-2-like protein 1 [K04570]
  XIAP (103301896): E3 ubiquitin-protein ligase XIAP [K04725; EC 2.3.2.27]
  BID (103303807): BH3-interacting domain death agonist isoform X3 [K04726]
  103287555: beclin-2-like [K08334]
  BECN1 (103293073): beclin-1 [K08334]
  BECN2 (129148305): beclin-2 [K08334]
  HTRA2 (103291391): serine protease HTRA2, mitochondrial isoform X1 [K08669; EC 3.4.21.108]
  103291033: baculoviral IAP repeat-containing protein 5-like [K08731]
  BIRC5 (103298251): baculoviral IAP repeat-containing protein 5 [K08731]
  103291881: cytochrome c [K08738]
  103292869: cytochrome c [K08738]
  103300565: cytochrome c [K08738]
  103303075: cytochrome c [K08738]
  103305670: cytochrome c [K08738]
  129150288: cytochrome c [K08738]
  PMAIP1 (103293277): phorbol-12-myristate-13-acetate-induced protein 1 [K10131]
  BBC3 (103297683): bcl-2-binding component 3 isoform X1 [K10132]
  DIABLO (103287023): diablo IAP-binding mitochondrial protein isoform X2 [K10522]
  BIRC6 (103283130): baculoviral IAP repeat-containing protein 6 isoform X1 [K10586; EC 2.3.2.23]
  BAK1 (103303014): bcl-2 homologous antagonist/killer [K14021]
  BIRC3 (103292960): baculoviral IAP repeat-containing protein 3 [K16060]
  BIRC2 (103292961): baculoviral IAP repeat-containing protein 2 [K16060]
  BCL2L11 (103302915): bcl-2-like protein 11 isoform X1 [K16341]
  SEPTIN4 (103291643): septin-4 isoform X2 [K16943]

Name of this pathway: Apoptosis - multiple species - Eptesicus fuscus (big brown bat)
KEGG pathway efus04215
Class: Cellular Processes > Cell growth and death
